Glutamate metabolism in Chitinivibrio alkaliphilus ACht1
Subsystem of EMBL GEMs Chitinivibrio alkaliphilus ACht1, a genome-scale metabolic model of Chitinivibrio alkaliphilus ACht1. It holds 4 reactions and 4 genes.
The model file names no subsystems; reactions are grouped by the subsystem or pathway that their identifiers have in BiGG, VMH, KEGG or MetaCyc, so a group may be only a fragment of its pathway.

reaction | equation | compartment | EC | gene rule | PMID
GLNS: Glutamine synthetase | ATP + L-Glutamate + Ammonium -> ADP + L-Glutamine + H+ + Phosphate | cytosol | 6.3.1.2 | WP_022637412.1 | -
GLUN: Glutaminase | L-Glutamine + H2O -> L-Glutamate + Ammonium | cytosol | 6.3.5.5 | WP_034636711.1 | -
GLUDxi: Glutamate dehydrogenase  NAD | L-Glutamate + H2O + NAD+ -> 2-Oxoglutarate + H+ + NADH + Ammonium | cytosol | 1.4.1.4 | WP_022636972.1 | -
GLUDy: Glutamate dehydrogenase (NADP) | L-Glutamate + H2O + NADP+ <-> 2-Oxoglutarate + H+ + NADPH + Ammonium | cytosol | 1.4.1.4 | WP_022636189.1 | -